Organism: Cryobacterium gelidum. Proteins placed by automatic annotation (unreviewed entries).

Sub-pathway: chorismate from D-erythrose 4-phosphate and phosphoenolpyruvate
Step 1 of 7: 3-deoxy-7-phosphoheptulonate synthase (EC 2.5.1.54). Genes: E3T50_14190 (A0A4R9ASY2)
  D-erythrose 4-phosphate + phosphoenolpyruvate + H2O = 7-phospho-2-dehydro-3-deoxy-D-arabino-heptonate + phosphate [RHEA:14717]
Step 2 of 7: 3-dehydroquinate synthase (EC 4.2.3.4). Genes: aroB (E3T50_12435, A0A4R9ATU0)
  7-phospho-2-dehydro-3-deoxy-D-arabino-heptonate = 3-dehydroquinate + phosphate [RHEA:21968]
Step 3 of 7: 3-dehydroquinate dehydratase (EC 4.2.1.10). Genes: aroQ (E3T50_00005, A0A4R9B4A8)
  3-dehydroquinate = 3-dehydroshikimate + H2O [RHEA:21096]
Step 5 of 7: shikimate kinase (EC 2.7.1.71). Genes: aroK (E3T50_12430, A0A4R9AVB0)
  shikimate + ATP = 3-phosphoshikimate + ADP + H(+) [RHEA:13121]
Step 6 of 7: 3-phosphoshikimate 1-carboxyvinyltransferase (EC 2.5.1.19). Genes: aroA (E3T50_04300, A0A4R9AY35)
  3-phosphoshikimate + phosphoenolpyruvate = 5-O-(1-carboxyvinyl)-3-phosphoshikimate + phosphate [RHEA:21256]
Step 7 of 7: chorismate synthase (EC 4.2.3.5). Genes: aroC (E3T50_12425, A0A4R9ATS1)
  5-O-(1-carboxyvinyl)-3-phosphoshikimate = chorismate + phosphate [RHEA:21020]

Pathway: chorismate biosynthesis (metabolic intermediate biosynthesis) in Cryobacterium gelidum.
